Organism: Myripristis murdjan. Proteins placed by automatic annotation (unreviewed entries).

Sub-pathway: protoheme from protoporphyrin-IX
Step 1 of 1: protoporphyrin ferrochelatase (EC 4.98.1.1). Genes: fech (A0A667YU40)
  heme b + 2 H(+) = protoporphyrin IX + Fe(2+) [RHEA:22584]

Pathway: protoheme biosynthesis (porphyrin-containing compound metabolism) in Myripristis murdjan.
